Protein biosynthesis > organelle machinery > translation elongation > elongation factor (EF-G)
Actinidia chinensis, MapMan bin assignment (PLAZA 5.0)

Identifier: 17.7.4.3
Parent bin: Protein biosynthesis > organelle machinery > translation elongation

Genes assigned to this bin (3):
- Actinidia05179
- Actinidia33491
- Actinidia12665
